Regulon: PK19461.1 targets
Species: Cannabis sativa
Database: PlantRegMap
Method: promoter scan with the factor's binding motif, no further support

Genes with the motif in their promoter (1225):
PK16375.1, PK28415.1, PK10062.1, PK19412.1, PK29549.1, PK28687.1_4, PK04767.1, PK14319.1_3, PK16136.2, PK10656.3, PK01923.3, PK09525.1, PK01487.1_261, PK14051.2, PK01100.4_3, PK17059.1, PK01165.3, PK24883.1_4, PK04899.1_3, PK12218.3, PK17605.1, PK19521.1, PK09925.1_2, PK12638.1_2, PK27656.1_2,
PK25846.1_4, PK23380.1, PK16926.1_2, PK05533.3_4, PK19696.1, PK17345.1, PK21685.1_3, PK06445.1_7, PK24540.2, PK17582.1_4, PK23524.2, PK01621.1, PK10774.1, PK05533.4_2, PK11450.1_2, PK08853.1, PK22954.1_4, PK24550.1_3, PK06490.1_2, PK09462.1, PK06825.1_2, PK00189.1_2, PK01781.1, PK00722.1, PK20770.2,
PK02820.2, PK22235.1, PK18457.2, PK15928.2, PK23719.1, PK01487.1_786, PK02811.2, PK06999.2_3, PK18875.1, PK21994.1_3, PK00260.1_50, PK06057.1_4, PK19494.1, PK16380.1_3, PK27346.1_2, PK22858.1_2, PK17726.1_2, PK00012.1_3, PK17905.1_2, PK10935.4_3, PK01487.1_648, PK04568.1_3, PK05619.1, PK24550.1_2, PK05089.1,
PK03582.1_2, PK01487.1_556, PK01781.2_2, PK17701.1, PK19018.1, PK16899.1, PK13967.1_2, PK19383.1, PK11328.1_2, PK17934.1_5, PK17707.2_8, PK02101.1_2, PK18018.1_3, PK27655.1, PK11843.6_2, PK15911.1, PK26203.1, PK22669.1, PK21940.1, PK14063.2, PK22360.1, PK20717.2_2, PK10797.1_2, PK14534.1_4, PK19635.1,
PK29446.1, PK21685.1_2, PK28628.1_3, PK17421.1_2, PK14394.1_2, PK17934.1, PK11328.1, PK23949.1, PK01487.1_121, PK01487.1_126, PK01511.1, PK06835.1_3, PK05048.1, PK13459.1_8, PK18410.1_3, PK01487.1_127, PK04689.1, PK18819.1_2, PK10983.5, PK28796.1_2, PK27146.1, PK06983.1, PK02987.4_218, PK14169.1, PK09606.1_2,
PK08537.2, PK20948.1, PK13909.1_4, PK07873.1, PK20486.1, PK09655.1_3, PK07883.1_4, PK14905.1, PK24405.1, PK02059.1_2, PK07106.1_2, PK06199.1_2, PK24233.1, PK01487.1_183, PK10190.1, PK17726.1_3, PK06109.1_3, PK18543.1, PK16090.1_3, PK05421.1_2, PK24281.1, PK18018.2_3, PK07301.5, PK21354.1, PK09422.1,
PK17130.1, PK13692.3_13, PK22447.2, PK18721.1_9, PK11634.1_2, PK04741.1_3, PK01487.1_43, PK03499.1, PK03474.1_3, PK25596.1, PK12339.1_2, PK23750.1_2, PK01781.1_2, PK26602.1_11, PK15543.1, PK10921.2, PK11497.1, PK16005.1, PK12852.1_2, PK07475.1, PK11013.1_5, PK05619.1_2, PK16999.1_2, PK26602.1_29, PK08115.1,
PK17934.1_2, PK26717.1_2, PK21952.1_22, PK02667.2_2, PK04649.1, PK09306.1_4, PK10836.23, PK15166.1_2, PK09057.1_2, PK02667.3, PK01221.1, PK02202.1, PK08612.1_3, PK01363.1_2, PK19851.1_2, PK01781.2, PK28649.1_2, PK27972.1_2, PK18460.1_2, PK05267.1_2, PK01078.1_2, PK13629.1_2, PK15976.1, PK01487.1_517, PK20255.1,
PK16189.1_2, PK28350.1_5, PK21219.1_25, PK09104.3, PK10710.3, PK22754.1_3, PK12220.3_4, PK15992.1_3, PK16698.1_7, PK01608.1, PK09020.3, PK01379.1, PK22489.1_2, PK06614.4_114, PK09306.1_12, PK20230.1, PK11078.2, PK28605.1, PK14294.1_3, PK18430.1_2, PK08400.1_2, PK14569.1_2, PK28275.1, PK09699.1, PK11857.2,
PK00012.2_3, PK13459.1_4, PK08158.1, PK17026.2_5, PK08664.1_2, PK20818.1_4, PK11287.1, PK00962.1_6, PK06367.1_2, PK26910.1_3, PK23677.1, PK01673.3_3, PK07820.1, PK13909.1_7, PK27252.1_2, PK01487.1_441, PK25263.1, PK00941.1, PK02667.1_3, PK19844.3, PK23064.1_3, PK09639.4, PK29153.1, PK07277.2, PK01487.1_100,
PK11370.1, PK27797.1, PK10323.1_2, PK12492.2_2, PK18226.1_2, PK01487.1_27, PK29620.1, PK08400.1_7, PK03784.3_2, PK18074.1, PK24956.1_2, PK01981.1_3, PK06804.1_2, PK04112.1_2, PK13773.3, PK22928.1_3, PK13967.1, PK01523.1, PK01487.1_97, PK16831.1_2, PK07488.1_2, PK02313.2, PK19249.1, PK16299.1_219, PK26083.1,
PK09901.1_2, PK25319.1, PK23039.1, PK12133.1_3, PK16159.1_2, PK06646.1_3, PK14602.2_2, PK01795.10, PK24131.1, PK05485.1_3, PK11101.1, PK07341.1_2, PK00260.1_143, PK13961.1, PK04964.2_2, PK16080.1_3, PK13548.2_3, PK05251.1_6, PK14665.6, PK26308.1, PK05571.1, PK17774.2_2, PK01023.1_3, PK14676.1, PK27014.1,
PK06531.1, PK21189.1_2, PK09887.1_2, PK06947.1, PK09510.1, PK09566.1, PK19111.1_2, PK18457.1, PK27374.1, PK14879.1, PK17946.1, PK22892.1, PK21185.1, PK14442.2, PK06107.1_2, PK16227.1, PK00168.1_3, PK24604.1_2, PK17852.1, PK07275.1_3, PK13548.3_3, PK18745.1, PK13094.1_5, PK05655.1_2, PK12615.1_2,
PK01417.1_5, PK26602.1_28, PK07963.1, PK00396.1, PK09507.1, PK17134.1_2, PK10110.1, PK04332.1_2, PK07915.1, PK01487.1_305, PK13331.2, PK17629.1, PK01442.1, PK28502.1_2, PK11465.1, PK00738.1_2, PK07608.1, PK02042.1_4, PK06521.1_2, PK05421.1_4, PK28649.1, PK10836.23_2, PK00382.1, PK01873.3, PK27230.1,
PK12477.1_4, PK26956.1_2, PK24887.2, PK02151.3_2, PK28221.1, PK09857.1_3, PK13909.1_6, PK00207.1_2, PK01487.1_644, PK06835.2, PK11610.2_2, PK04455.1_4, PK28810.1_2, PK01487.1_283, PK01925.1, PK21881.1_5, PK05919.1, PK03784.3_3, PK26602.1_16, PK04249.2_2, PK02107.1, PK26602.1_7, PK13607.2_2, PK01347.1_5, PK15595.1,
PK10791.1, PK27049.1, PK11262.2, PK18018.3, PK16401.1, PK22623.1_3, PK01673.2_3, PK05441.1, PK02987.4_233, PK02838.3, PK07342.1, PK07850.1_3, PK04528.1, PK01656.4, PK20717.5_3, PK04562.1, PK26449.1_2, PK27809.1_2, PK03711.1, PK05306.2, PK11134.1, PK26602.1_18, PK17934.1_4, PK05939.1, PK06999.1_3,
PK21961.1, PK26920.1, PK06808.1_2, PK10278.1, PK17369.1_57, PK11479.1, PK01487.1_101, PK22235.1_2, PK01250.1, PK00101.2, PK13560.4, PK16948.2, PK09306.1_10, PK26602.1_27, PK01487.1_226, PK01487.1_73, PK02296.3, PK00001.1, PK09896.1_3, PK10945.1, PK08537.1, PK09104.2, PK06536.1_15, PK13909.1, PK10900.3,
PK16508.1, PK17657.1, PK15682.2_2, PK09857.1_11, PK21982.1_4, PK09699.1_2, PK12183.2, PK17774.1_2, PK17726.1_7, PK05505.1, PK21952.1_6, PK06367.1, PK25854.1, PK03168.1_3, PK25810.1_4, PK04193.1, PK17885.1, PK11276.2, PK16689.1, PK29087.1, PK28443.1, PK01487.1_278, PK23861.1, PK02938.1, PK25209.1,
PK18819.1, PK06640.1_2, PK13459.1_7, PK24887.4, PK09507.1_2, PK22038.1, PK15962.3, PK26745.1, PK01487.1_51, PK25152.1, PK25183.1_2, PK19842.1, PK17810.1_3, PK26602.1, PK17605.1_2, PK18549.1_207, PK07488.1_3, PK11342.1, PK17934.1_3, PK06531.1_2, PK16854.1_5, PK01487.1_216, PK24042.2, PK07820.1_2, PK17552.1,
PK05683.1_3, PK01487.1_739, PK10544.1_2, PK27487.1, PK06747.1, PK23290.1, PK08636.1, PK01924.1_2, PK26602.1_15, PK01487.1_802, PK16167.1_4, PK01493.2, PK23200.1_2, PK12220.2_4, PK17880.1, PK24157.2, PK02633.1_3, PK16421.12_5, PK10269.5, PK18840.1, PK13207.1_2, PK01487.1_175, PK10171.6, PK02506.1_3, PK15195.2,
PK24300.1, PK00918.1_5, PK03295.1_3, PK02987.2_179, PK22928.1_5, PK14141.2, PK17552.1_3, PK09260.1, PK25627.1, PK26950.1_2, PK11760.2, PK06490.3_2, PK22072.2_2, PK06770.1, PK01023.14_151, PK10418.1, PK11526.2_2, PK15481.1, PK02667.3_2, PK25505.2_2, PK06536.1, PK08918.1_2, PK04359.1_5, PK26602.1_12, PK09306.1_15,
PK03495.1, PK27637.1_2, PK11760.1, PK00616.1, PK09306.1_9, PK26602.1_5, PK12233.1, PK16767.1, PK01487.1_726, PK06993.1_2, PK00012.2_2, PK28221.1_2, PK02151.3, PK23514.1, PK01487.1_256, PK16198.1, PK25341.1_4, PK01487.1_102, PK25877.1_2, PK05267.1_4, PK05548.1, PK07488.1, PK05421.1_5, PK00016.1, PK06490.8,
PK09291.2, PK01487.1_684, PK23362.1_4, PK06937.1, PK12592.1, PK24368.2, PK28415.1_2, PK19049.1, PK05771.1, PK27656.2, PK05886.2, PK14534.1, PK01487.1_798, PK20717.2, PK11450.1, PK09306.1_17, PK29375.1, PK05059.1_2, PK09051.2, PK06536.1_14, PK19834.1, PK21505.1, PK03195.1_2, PK11014.1_4, PK15682.1_3,
PK25877.2_2, PK18410.1_2, PK01656.1_2, PK26578.1_3, PK01023.14_2, PK26792.1, PK01487.1_158, PK00149.1_3, PK00317.1, PK17684.1, PK06712.1, PK17976.1, PK09306.1_2, PK13459.1_3, PK11018.3_9, PK12127.1, PK25823.1_3, PK24696.1, PK12852.1_3, PK04455.4_3, PK06612.3_2, PK08855.3_2, PK02787.1_6, PK21520.1_2, PK15553.2,
PK24331.1_3, PK14491.1, PK26033.1_4, PK01023.14_77, PK00189.2, PK24331.1, PK01751.1, PK01487.1_841, PK17141.1, PK27329.1, PK14905.2, PK00634.1_3, PK10945.2, PK11500.1_3, PK16221.1, PK01094.1, PK07706.1_2, PK28338.1_3, PK02799.4, PK11903.1, PK00749.2, PK02234.3_3, PK04141.1_3, PK01776.1_2, PK14053.1,
PK12436.1, PK09917.1, PK18549.1_155, PK17275.1_3, PK09306.1, PK08988.1, PK06640.1_3, PK01487.1_484, PK04964.2, PK03652.1, PK07706.1_3, PK22434.2_3, PK12128.1_4, PK01487.1_697, PK21213.2, PK26777.1_3, PK20914.1, PK16733.1_3, PK23139.1, PK14947.2_11, PK07850.1_2, PK26607.1_3, PK19916.1_4, PK01238.1, PK02098.1,
PK10269.7, PK25877.3, PK08977.1, PK23964.1, PK19879.1, PK26602.1_24, PK21952.1_8, PK01696.1_2, PK06747.2, PK17923.1, PK17503.1_4, PK20565.1_3, PK12893.1, PK00103.1_3, PK05114.2_3, PK12661.1, PK03625.1, PK07301.2, PK16299.1_202, PK25143.1_2, PK26602.1_3, PK24896.1_3, PK10983.8_2, PK03329.1, PK00665.2,
PK26856.1_2, PK17761.1_3, PK01023.4_12, PK21284.1_2, PK20667.1_2, PK26796.1_2, PK01487.1_516, PK21213.3, PK26602.1_19, PK04271.1, PK20032.1_2, PK16193.1_2, PK02934.1_2, PK21284.1, PK14266.2_2, PK02956.1, PK27073.1_2, PK25248.1, PK29784.1, PK07843.2, PK15143.1_2, PK16717.1, PK25047.1, PK06750.1_2, PK26602.1_10,
PK12615.1, PK03894.1, PK15540.1, PK18758.1, PK00332.1_3, PK13944.1, PK14894.1, PK04285.1_4, PK25183.1, PK16926.1, PK01487.1_214, PK11013.2_9, PK11037.1_2, PK22928.1, PK01487.1_552, PK01487.1_838, PK24617.1, PK17518.1_3, PK07950.4, PK09525.1_2, PK12114.3, PK12032.1, PK12667.2, PK01487.1_379, PK00976.2,
PK26602.1_26, PK19752.1, PK00776.1, PK09306.1_11, PK20717.3, PK04741.2_2, PK14310.1, PK16523.1, PK27577.1_2, PK21922.1_3, PK20804.2, PK18685.2, PK14534.3_2, PK00768.1, PK00768.1_2, PK16299.1_154, PK21864.6, PK18758.1_2, PK26934.1_4, PK12330.1, PK14549.1, PK09703.1_2, PK02449.1_3, PK05912.1_4, PK26308.1_5,
PK10983.16_2, PK17710.1, PK21201.1_2, PK16299.1_173, PK01487.1_459, PK09715.1, PK03547.1_2, PK00168.2_2, PK24956.2_2, PK15166.1, PK17686.1, PK14149.2, PK18226.1, PK24809.1, PK06490.7_2, PK00919.1, PK12661.2, PK21952.1_25, PK17385.1, PK05411.1, PK23993.1, PK24677.1_2, PK23869.1, PK01742.1_3, PK02667.2_3,
PK16684.1_4, PK29669.1_2, PK17707.2_19, PK04625.1, PK12233.1_2, PK18958.1_2, PK20051.1, PK19974.1, PK12003.1_3, PK16360.1_3, PK02859.1, PK12339.2, PK01701.1, PK29069.1, PK13022.1_2, PK26602.1_4, PK12339.2_2, PK01487.1_144, PK10900.4, PK01487.1_781, PK01895.1_4, PK01487.1_542, PK11990.1_2, PK27014.1_2, PK24398.1,
PK00868.1_2, PK25895.1_2, PK24837.1, PK13971.3_2, PK28937.1, PK28350.1_3, PK01433.1_2, PK16360.2_2, PK00327.2, PK17026.3_2, PK12641.3, PK00168.1_4, PK25505.2_3, PK04857.1, PK11582.1, PK12592.1_2, PK11013.1_9, PK14141.1, PK23750.1, PK00085.1, PK23663.1_2, PK24157.1, PK18367.1, PK10370.2, PK19712.1,
PK01433.1, PK23663.2, PK01517.1, PK10418.2, PK09633.1_2, PK23897.1, PK18549.1_98, PK24656.2, PK18013.1, PK21838.1, PK22121.1_3, PK06515.3_3, PK14555.1_2, PK17314.2_2, PK26602.1_14, PK02840.1, PK02667.1_2, PK16299.1_26, PK01487.1_337, PK12816.1, PK17810.1_4, PK19521.1_3, PK09887.1_3, PK21030.1, PK19427.1_4,
PK05549.1, PK29253.1_2, PK26602.1_8, PK01487.1_201, PK19399.1_2, PK09362.3, PK14442.1, PK02875.1, PK27139.1_7, PK05421.1, PK24263.1_2, PK25164.1, PK14947.2_3, PK13240.1, PK28513.1_5, PK23457.1_4, PK18820.2, PK11882.1, PK06536.1_9, PK16650.1_2, PK04019.2, PK10526.1, PK13956.1, PK24604.1_3, PK15996.7_10,
PK07720.1_2, PK01487.1_741, PK01023.1_4, PK10983.4_14, PK22623.1, PK04919.2, PK26602.1_9, PK03289.4, PK13805.1, PK29042.1, PK09291.2_2, PK22308.1_3, PK14534.1_2, PK00260.1_100, PK29490.1_2, PK16309.1, PK11666.1, PK06993.1, PK07308.1, PK14375.1_2, PK14947.2_5, PK02065.2, PK11013.2_5, PK15608.1, PK20667.1,
PK01487.1_320, PK13485.1, PK27073.1, PK12540.1_2, PK14534.3, PK17897.1, PK24656.1, PK07012.1_5, PK10756.1, PK07649.1, PK29029.1, PK08825.1, PK18530.1, PK24508.1, PK16787.1, PK00339.1, PK09306.1_13, PK19844.3_2, PK26602.1_21, PK00281.1_3, PK09306.1_5, PK15607.3_2, PK26831.1, PK11683.1, PK00154.1,
PK26856.1, PK00011.3, PK06380.1, PK08767.1_4, PK16751.1, PK01556.3_6, PK02202.4, PK16040.2, PK25877.1_3, PK10526.1_2, PK04340.1, PK17238.1, PK11882.1_2, PK01433.2, PK01487.1_180, PK13514.1, PK06646.1_2, PK15770.1_4, PK13459.1, PK03195.2_2, PK25143.1, PK23290.1_2, PK21521.1_2, PK25254.1, PK13459.1_10,
PK11037.1, PK02094.1_3, PK01023.4_15, PK01487.1_547, PK24567.1, PK10983.8, PK06726.4_2, PK17314.1_2, PK12132.9, PK20143.1_2, PK17238.1_2, PK27630.1, PK06750.2_2, PK01487.1_394, PK26578.1_6, PK24617.1_2, PK14384.7, PK12114.1_2, PK01487.1_215, PK20906.1, PK26308.1_2, PK27368.1, PK00862.1_2, PK13486.1_5, PK01699.1,
PK18564.1, PK05885.1_2, PK07608.1_2, PK14479.1_2, PK19542.1, PK25991.1, PK28513.1_7, PK14382.1, PK13961.1_2, PK00029.1, PK25013.1, PK21256.2, PK19635.1_2, PK20915.1, PK25709.1, PK06490.9, PK21047.1_2, PK20804.2_2, PK09917.1_2, PK25252.1, PK10983.32_2, PK27633.1, PK24188.1, PK07915.1_2, PK01487.1_106,
PK16090.3, PK23564.1, PK06445.1, PK01487.1_505, PK13927.1, PK02449.1_7, PK13824.1, PK27727.1_4, PK11683.1_2, PK07681.1_2, PK09306.1_6, PK06536.1_2, PK00012.1_2, PK04579.1_2, PK26602.1_20, PK22653.1, PK04627.1, PK03664.1_4, PK10983.16, PK07185.3, PK01656.2_2, PK25877.3_2, PK12526.1_4, PK07475.1_2, PK06401.1_2,
PK01981.1_2, PK10678.1_2, PK27965.1_3, PK16387.1_2, PK17130.1_2, PK04919.2_2, PK07267.2, PK06521.2, PK02487.1_3, PK14079.1_3, PK07522.2, PK02506.4_2, PK06490.7, PK22489.2, PK25243.1_4, PK12740.1_2, PK03827.1_3, PK15551.1_2, PK07575.1, PK21053.1_2, PK02296.3_2, PK09258.1, PK13825.1, PK01747.3, PK04562.1_2,
PK01487.1_397, PK03872.1_3, PK13739.1, PK14402.1, PK03879.1, PK03565.3, PK16375.1_2, PK02065.1, PK04455.2_2, PK13818.2, PK28152.1_2, PK26602.1_2, PK15682.1_7, PK06712.2_2, PK01487.1_834, PK06943.4, PK13909.1_2, PK11764.1_2, PK04964.3, PK07308.1_2, PK27562.1_2, PK22961.1_4, PK19412.1_2, PK01487.1_92, PK01873.1_2,
PK24263.1_3, PK08542.1, PK02799.3, PK22954.2_2, PK14665.5, PK25164.1_3, PK04531.1_6, PK06578.1, PK26355.2, PK12818.17, PK01361.1, PK26607.1_2, PK26602.1_17, PK01433.2_2, PK08770.3_2, PK05159.2, PK10158.3_2, PK06579.1_2, PK10643.2, PK10015.1_3, PK17491.1, PK27461.1, PK10807.1_2, PK27656.2_2, PK07301.3,
PK22623.1_2, PK25191.1, PK09115.1, PK07542.1_2, PK07014.2, PK02799.3_2, PK02491.1, PK01751.1_2, PK07681.1, PK28353.1, PK26602.1_6, PK24263.2_3, PK29052.1, PK05272.1_6, PK21880.1_2, PK07649.1_2, PK06332.1, PK06096.1, PK07950.1_3, PK27302.1, PK12339.1, PK29253.1, PK26602.1_23, PK21922.1, PK12674.2,
PK02705.1_2, PK23726.1_3, PK25350.1_2, PK01023.9_3, PK15457.2, PK05497.1, PK01673.1_3, PK04165.1, PK20870.1, PK13431.3, PK13960.1_3, PK22985.1, PK25877.2, PK24331.1_2, PK13313.1_5, PK26602.1_13, PK20693.1, PK27962.1, PK04498.1, PK04336.2, PK12128.1, PK05159.1_2, PK09014.1, PK10983.32, PK20436.1,
PK13909.1_5, PK26602.1_25, PK28100.1_2, PK09540.1, PK07422.1_3, PK11315.1, PK02094.1_2, PK06536.1_20, PK07014.1, PK19454.1, PK08212.2_3, PK00299.1_2, PK01402.1_2, PK03433.2_3, PK16562.1, PK17707.1_10, PK20261.1_2, PK01696.2_2, PK11183.1_4, PK06536.1_11, PK29087.1_2, PK22281.1, PK02799.4_2, PK05089.1_2, PK18575.1,
PK20709.1, PK17503.1_3, PK04218.1_2, PK02782.1_2, PK27407.1_2, PK15143.1, PK05693.1, PK06769.1, PK22434.2_2, PK12154.1, PK16712.1, PK02233.1_2, PK25327.1, PK04964.1, PK00168.2, PK18242.1_2, PK09070.1, PK01402.1, PK01023.4_10, PK03655.3_2, PK24263.2_2, PK12237.1, PK12893.1_2, PK23457.1_3, PK16748.1,
PK01487.1_354, PK19210.1, PK01487.1_135, PK17130.1_3, PK09104.1_2, PK29550.1_3, PK00781.2_4, PK16299.1_303, PK00386.1, PK27070.1_306, PK28763.1, PK24887.1_2, PK01363.1, PK16378.4, PK08016.2_2, PK17205.1_2, PK08366.1, PK15682.1_6, PK05264.1_3, PK20999.1_3, PK14602.2, PK10158.3, PK28937.1_3, PK10791.1_4, PK08770.3
